Exopolysaccharide biosynthesis - Mycolicibacterium mageritense
KEGG pathway mmat00543
Organism: Mycolicibacterium mageritense (Prokaryotes > Bacteria > Actinomycetota > Mycolicibacterium)
Projected from a reference pathway through KEGG orthologs, so not all of it need apply to this organism.
Class: Metabolism > Glycan biosynthesis and metabolism

## Genes
- wecA (MMAGJ_02080): decaprenyl-phosphate N-acetylglucosaminephosphotransferase [K02851; EC 2.7.8.33, 2.7.8.35]
